Murein Recycling in Budvicia aquatica DSM 5075 ATCC 35567
Subsystem of EMBL GEMs Budvicia aquatica DSM 5075 ATCC 35567, a genome-scale metabolic model of Budvicia aquatica DSM 5075 ATCC 35567. It holds 27 reactions and 23 genes.
The model file names no subsystems; reactions are grouped by the subsystem or pathway that their identifiers have in BiGG, VMH, KEGG or MetaCyc, so a group may be only a fragment of its pathway.

1. L-alanyl-gamma-L-glutamate peptidase (LALGP), EC 3.4.13.18
   L-alanine-L-glutamate + H2O => L-Alanine + L-Glutamate  (cytosol)
   Genes: WP_029094509.1

2. Murein D,D-endopeptidase (murein3px4p) (periplasm) (MDDEP2pp)
   H2O + Two disacharide linked murein units, tripeptide crosslinked tetrapeptide (A2pm->D-ala) (middle of chain) => Two linked disacharide tetrapeptide and tripeptide murein units (uncrosslinked, middle of chain)  (periplasm)
   Genes: WP_029093591.1 or WP_029094369.1 or WP_029096432.1

3. Murein lytic transglycosylase (murein4p3p) (periplasm) (MLTGY2pp)
   Two linked disacharide tetrapeptide and tripeptide murein units (uncrosslinked, middle of chain) => N-Acetyl-D-glucosamine(anhydrous)N-Acetylmuramyl-tripeptide + N-Acetyl-D-glucosamine(anhydrous)N-Acetylmuramyl-tetrapeptide  (periplasm)
   Genes: WP_029093728.1 or WP_029094402.1 or WP_029096235.1 or WP_029096907.1 or WP_036014771.1 or WP_051323284.1 or WP_084167031.1

4. N-Acetyl-D-glucosamine(anhydrous)N-Acetylmuramyl-tripeptide amidase (periplasm) (AGM3PApp)
   N-Acetyl-D-glucosamine(anhydrous)N-Acetylmuramyl-tripeptide + H2O => L-alanine-D-glutamate-meso-2,6-diaminoheptanedioate + N-Acetyl-D-glucosamine(anhydrous)N-Acetylmuramic acid  (periplasm)
   Genes: WP_029094315.1 or WP_029094400.1

5. GlcNAc-anhMurNAc transport in via proton symport (periplasm) (AGMt2pp)
   N-Acetyl-D-glucosamine(anhydrous)N-Acetylmuramic acid [periplasm] + H+ [periplasm] => N-Acetyl-D-glucosamine(anhydrous)N-Acetylmuramic acid [cytosol] + H+ [cytosol]
   Genes: WP_029094971.1

6. N-Acetyl-D-glucosamine(anhydrous)N-Acetylmuramyl beta -1,4-N-acetylglucosaminidase (AGMH)
   N-Acetyl-D-glucosamine(anhydrous)N-Acetylmuramic acid + H2O => N-Acetyl-D-glucosamine + 1,6-anhydrous-N-Acetylmuramate  (cytosol)
   Genes: WP_029094566.1

7. N-acetylglucosamine kinase (ACGAMK), EC 2.7.1.59
   N-Acetyl-D-glucosamine + ATP => N-Acetyl-D-glucosamine 6-phosphate + ADP + H+  (cytosol)
   Genes: WP_029094573.1

8. 1,6-anhydrous-N-Acetylmuramate kinase (ANHMK)
   1,6-anhydrous-N-Acetylmuramate + ATP + H2O => N-acetylmuramate 6-phosphate + ADP + H+  (cytosol)
   Genes: WP_029095388.1

9. GlcNAc-anhMurNAc tripeptide transport in via proton symport (periplasm) (AGM3Pt2pp)
   N-Acetyl-D-glucosamine(anhydrous)N-Acetylmuramyl-tripeptide [periplasm] + H+ [periplasm] => N-Acetyl-D-glucosamine(anhydrous)N-Acetylmuramyl-tripeptide [cytosol] + H+ [cytosol]
   Genes: WP_029094971.1

10. N-Acetyl-D-glucosamine(anhydrous)N-Acetylmuramyl-tripeptide amidase (AGM3PA)
   N-Acetyl-D-glucosamine(anhydrous)N-Acetylmuramyl-tripeptide + H2O => L-alanine-D-glutamate-meso-2,6-diaminoheptanedioate + N-Acetyl-D-glucosamine(anhydrous)N-Acetylmuramic acid  (cytosol)
   Genes: WP_029093148.1

11. UDP-N-acetylmuramate:L-alanyl-gamma-D-glutamyl-meso-diaminopimelate ligase (UM3PL)
   L-alanine-D-glutamate-meso-2,6-diaminoheptanedioate + ATP + UDP-N-acetylmuramate => ADP + H+ + Phosphate + UDP-N-acetylmuramoyl-L-alanyl-D-gamma-glutamyl-meso-2,6-diaminopimelate  (cytosol)
   Genes: WP_029094358.1

12. N-Acetyl-D-glucosamine(anhydrous)N-Acetylmuramyl-tripeptide beta -1,4-N-acetylglucosaminidase (AGM3PH)
   N-Acetyl-D-glucosamine(anhydrous)N-Acetylmuramyl-tripeptide + H2O => N-Acetyl-D-glucosamine + 1,6-anhydrous-N-Acetylmuramyl-tripeptide  (cytosol)
   Genes: WP_029094566.1

13. Anhydrous-N-Acetylmuramyl-tripeptide amidase (AM3PA)
   1,6-anhydrous-N-Acetylmuramyl-tripeptide + H2O => L-alanine-D-glutamate-meso-2,6-diaminoheptanedioate + 1,6-anhydrous-N-Acetylmuramate  (cytosol)
   Genes: WP_029093148.1

14. N-Acetyl-D-glucosamine(anhydrous)N-Acetylmuramyl-tetrapeptide amidase (periplasm) (AGM4PApp)
   N-Acetyl-D-glucosamine(anhydrous)N-Acetylmuramyl-tetrapeptide + H2O => L-alanine-D-glutamate-meso-2,6-diaminoheptanedioate-D-alanine + N-Acetyl-D-glucosamine(anhydrous)N-Acetylmuramic acid  (periplasm)
   Genes: WP_029094315.1 or WP_029094400.1

15. GlcNAc-anhMurNAc tetrapeptide transport in via proton symport (periplasm) (AGM4Pt2pp)
   N-Acetyl-D-glucosamine(anhydrous)N-Acetylmuramyl-tetrapeptide [periplasm] + H+ [periplasm] => N-Acetyl-D-glucosamine(anhydrous)N-Acetylmuramyl-tetrapeptide [cytosol] + H+ [cytosol]
   Genes: WP_029094971.1

16. N-Acetyl-D-glucosamine(anhydrous)N-Acetylmuramyl-tetrapeptide amidase (AGM4PA)
   N-Acetyl-D-glucosamine(anhydrous)N-Acetylmuramyl-tetrapeptide + H2O => L-alanine-D-glutamate-meso-2,6-diaminoheptanedioate-D-alanine + N-Acetyl-D-glucosamine(anhydrous)N-Acetylmuramic acid  (cytosol)
   Genes: WP_029093148.1

17. UDP-N-acetylmuramate:L-alanyl-gamma-D-glutamyl-meso-diaminopimelate-D-alanine ligase (UM4PL)
   L-alanine-D-glutamate-meso-2,6-diaminoheptanedioate-D-alanine + ATP + UDP-N-acetylmuramate => ADP + H+ + Phosphate + UDP-N-acetylmuramoyl-L-alanyl-D-gamma-glutamyl-meso-2,6-diaminopimelate-D-alanine  (cytosol)
   Genes: WP_029094358.1

18. UDP-N-acetylmuramoyl-L-alanyl-D-gamma-glutamyl-meso-2,6-diaminopimelate-D-alanine L,D-carboxypeptidase (UM4PCP)
   H2O + UDP-N-acetylmuramoyl-L-alanyl-D-gamma-glutamyl-meso-2,6-diaminopimelate-D-alanine => D-Alanine + UDP-N-acetylmuramoyl-L-alanyl-D-gamma-glutamyl-meso-2,6-diaminopimelate  (cytosol)

19. N-Acetyl-D-glucosamine(anhydrous)N-Acetylmuramyl-tetrapeptide beta -1,4-N-acetylglucosaminidase (AGM4PH)
   N-Acetyl-D-glucosamine(anhydrous)N-Acetylmuramyl-tetrapeptide + H2O => N-Acetyl-D-glucosamine + 1,6-anhydrous-N-Acetylmuramyl-tetrapeptide  (cytosol)
   Genes: WP_029094566.1

20. Anhydrous-N-Acetylmuramyl-tetrapeptide amidase (AM4PA)
   1,6-anhydrous-N-Acetylmuramyl-tetrapeptide + H2O => L-alanine-D-glutamate-meso-2,6-diaminoheptanedioate-D-alanine + 1,6-anhydrous-N-Acetylmuramate  (cytosol)
   Genes: WP_029093148.1

21. Murein D,D-endopeptidase (murein5px4p) (periplasm) (MDDEP3pp)
   H2O + Two disacharide linked murein units, pentapeptide crosslinked tetrapeptide (A2pm->D-ala) (middle of chain) => Two linked disacharide pentapeptide and tetrapeptide murein units (uncrosslinked, middle of chain)  (periplasm)
   Genes: WP_029093591.1 or WP_029094369.1 or WP_029096432.1

22. Murein D,D-endopeptidase (murein4px4px4p) (periplasm) (MDDEP4pp)
   H2O + Three disacharide linked murein units (tetrapeptide crosslinked tetrapeptide (A2pm->D-ala) & tetrapeptide corsslinked tetrapeptide (A2pm->D-ala)) (middle of chain) => Three disacharide linked murein units (tetrapeptide crosslinked tetrapeptide (A2pm->D-ala), one uncrosslinked tetrapaptide) (middle of chain)  (periplasm)
   Genes: WP_029093591.1 or WP_029094369.1 or WP_029096432.1

23. Murein lytic transglycosylase (murein4px4p4p) (periplasm) (MLTGY4pp)
   Three disacharide linked murein units (tetrapeptide crosslinked tetrapeptide (A2pm->D-ala), one uncrosslinked tetrapaptide) (middle of chain) => N-Acetyl-D-glucosamine(anhydrous)N-Acetylmuramyl-tetrapeptide + Two disacharide linked murein units, tetrapeptide corsslinked tetrapeptide (A2pm->D-ala) (middle of chain)  (periplasm)
   Genes: WP_029093728.1 or WP_029094402.1 or WP_029096235.1 or WP_029096907.1 or WP_036014771.1 or WP_051323284.1 or WP_084167031.1

24. Murein D,D-endopeptidase (murein4px4p) (periplasm) (MDDEP1pp)
   H2O + Two disacharide linked murein units, tetrapeptide corsslinked tetrapeptide (A2pm->D-ala) (middle of chain) => Two linked disacharide tetrapeptide murein units (uncrosslinked, middle of chain)  (periplasm)
   Genes: WP_029093591.1 or WP_029094369.1 or WP_029096432.1

25. Murein lytic transglycosylase (murein4p4p) (periplasm) (MLTGY1pp)
   Two linked disacharide tetrapeptide murein units (uncrosslinked, middle of chain) => 2 N-Acetyl-D-glucosamine(anhydrous)N-Acetylmuramyl-tetrapeptide  (periplasm)
   Genes: WP_029093728.1 or WP_029094402.1 or WP_029096235.1 or WP_029096907.1 or WP_036014771.1 or WP_051323284.1 or WP_084167031.1

26. Murein L,D-endopeptidase (murein5px3p) (periplasm) (MLDEP2pp)
   H2O + Two disacharide linked murein units, pentapeptide corsslinked tripeptide (A2pm->A2pm) (middle of chain) => Two linked disacharide pentapeptide and tripeptide murein units (uncrosslinked, middle of chain)  (periplasm)
   Genes: WP_029093246.1 or WP_029093492.1 or WP_029094229.1 or WP_029096794.1

27. Murein lytic transglycosylase (murein3p3p) (periplasm) (MLTGY3pp)
   Two linked disacharide tripeptide murein units (uncrosslinked, middle of chain) => 2 N-Acetyl-D-glucosamine(anhydrous)N-Acetylmuramyl-tripeptide  (periplasm)
   Genes: WP_029093728.1 or WP_029094402.1 or WP_029096235.1 or WP_029096907.1 or WP_036014771.1 or WP_051323284.1 or WP_084167031.1